NAD(+) biosynthesis in Corynebacterium uterequi

Class: Cofactor biosynthesis. Proteins placed by automatic annotation (unreviewed entries).

Sub-pathway: nicotinate D-ribonucleotide from nicotinate
Step 1 of 1: nicotinate phosphoribosyltransferase (EC 6.3.4.21). Genes: pncB1 (CUTER_08885, A0A0G3HEJ1)
  5-phospho-alpha-D-ribose 1-diphosphate + nicotinate + ATP + H2O = nicotinate beta-D-ribonucleotide + ADP + phosphate + diphosphate [RHEA:36163]

Sub-pathway: deamido-NAD(+) from nicotinate D-ribonucleotide
Step 1 of 1: nicotinate-nucleotide adenylyltransferase (EC 2.7.7.18). Genes: nadD (CUTER_08190, A0A0G3HIB7)
  nicotinate beta-D-ribonucleotide + ATP + H(+) = deamido-NAD(+) + diphosphate [RHEA:22860]

Sub-pathway: NAD(+) from deamido-NAD(+) (ammonia route)
Step 1 of 1: NAD(+) synthase (EC 6.3.1.5). Genes: nadE (CUTER_08945, A0A0G3HIK7)
  deamido-NAD(+) + NH4(+) + ATP = AMP + diphosphate + NAD(+) + H(+) [RHEA:21188]
